Organism: Sus scrofa. Proteins placed by automatic annotation (unreviewed entries).

Sub-pathway: protoheme from protoporphyrin-IX
Step 1 of 1: protoporphyrin ferrochelatase (EC 4.98.1.1). Genes: FECH (F1S1X4)
  heme b + 2 H(+) = protoporphyrin IX + Fe(2+) [RHEA:22584]

Pathway: protoheme biosynthesis (porphyrin-containing compound metabolism) in Sus scrofa.
